L-histidine degradation into L-glutamate in Neptunicella marina

Class: Amino-acid degradation. Proteins placed by automatic annotation (unreviewed entries).

Sub-pathway: N-formimidoyl-L-glutamate from L-histidine
Step 1 of 3: histidine ammonia-lyase (EC 4.3.1.3). Genes: hutH (H8B19_11970, A0A8J6M5L5)
  L-histidine = trans-urocanate + NH4(+) [RHEA:21232]
Step 2 of 3: urocanate hydratase (EC 4.2.1.49). Genes: hutU (H8B19_11975, A0A8J6M2Y2)
  4-imidazolone-5-propanoate = trans-urocanate + H2O [RHEA:13101]
Step 3 of 3: imidazolonepropionase (EC 3.5.2.7). Genes: hutI (H8B19_11985, A0A8J6LZF2)
  4-imidazolone-5-propanoate + H2O = N-formimidoyl-L-glutamate [RHEA:23660]
